Pathway: Purine metabolism - Sphingobacterium oryzagri
KEGG pathway sop00230
Organism: Sphingobacterium oryzagri (Prokaryotes > Bacteria > Bacteroidota > Sphingobacterium)
Genes are placed on KEGG's reference pathway by orthology. The organism may not use every step.
Only part of this genome's gene assignments is listed here.
Class: Metabolism > Nucleotide metabolism

[De novo purine biosynthesis, PRPP + glutamine => IMP (module M00048, complete in this genome)]
Step 1: 5-Phospho-alpha-D-ribose 1-diphosphate + L-Glutamine => 5-Phosphoribosylamine. Reaction R01072.
Step 2: 5-Phosphoribosylamine => 5'-Phosphoribosylglycinamide. ATP + 5-Phosphoribosylamine + Glycine <=> ADP + Orthophosphate + 5'-Phosphoribosylglycinamide (R04144, EC 6.3.4.13). Catalysed by phosphoribosylamine---glycine ligase: purD (PQ465_20720).
Step 3: 5'-Phosphoribosylglycinamide => 5'-Phosphoribosyl-N-formylglycinamide. 10-Formyltetrahydrofolate + 5'-Phosphoribosylglycinamide <=> Tetrahydrofolate + 5'-Phosphoribosyl-N-formylglycinamide (R04325, EC 2.1.2.2). Catalysed by phosphoribosylglycinamide formyltransferase 1: purN (PQ465_16040).
Step 4: 5'-Phosphoribosyl-N-formylglycinamide => 2-(Formamido)-N1-(5'-phosphoribosyl)acetamidine. ATP + 5'-Phosphoribosyl-N-formylglycinamide + L-Glutamine + H2O <=> ADP + Orthophosphate + 2-(Formamido)-N1-(5'-phosphoribosyl)acetamidine + L-Glutamate (R04463, EC 6.3.5.3). Catalysed by phosphoribosylformylglycinamidine synthase: purL (PQ465_15085).
Step 5: 2-(Formamido)-N1-(5'-phosphoribosyl)acetamidine => Aminoimidazole ribotide. Reaction R04208.
Step 6: Aminoimidazole ribotide => 5-Carboxyamino-1-(5-phospho-D-ribosyl)imidazole. Reaction R07404.
Step 7: 5-Carboxyamino-1-(5-phospho-D-ribosyl)imidazole <=> 1-(5-Phospho-D-ribosyl)-5-amino-4-imidazolecarboxylate (R07405, EC 5.4.99.18). Catalysed by 5-(carboxyamino)imidazole ribonucleotide mutase: purE (PQ465_17410).
Step 8: 1-(5-Phospho-D-ribosyl)-5-amino-4-imidazolecarboxylate <=> 1-(5'-Phosphoribosyl)-5-amino-4-(N-succinocarboxamide)-imidazole. Reaction R04591.
Step 9: 1-(5'-Phosphoribosyl)-5-amino-4-(N-succinocarboxamide)-imidazole <=> 1-(5'-Phosphoribosyl)-5-amino-4-imidazolecarboxamide. 1-(5'-Phosphoribosyl)-5-amino-4-(N-succinocarboxamide)-imidazole <=> Fumarate + 1-(5'-Phosphoribosyl)-5-amino-4-imidazolecarboxamide (R04559, EC 4.3.2.2). Catalysed by adenylosuccinate lyase: purB (PQ465_04180).
Step 10: 1-(5'-Phosphoribosyl)-5-amino-4-imidazolecarboxamide => 1-(5'-Phosphoribosyl)-5-formamido-4-imidazolecarboxamide. 10-Formyltetrahydrofolate + 1-(5'-Phosphoribosyl)-5-amino-4-imidazolecarboxamide <=> Tetrahydrofolate + 1-(5'-Phosphoribosyl)-5-formamido-4-imidazolecarboxamide (R04560, EC 2.1.2.3). Catalysed by phosphoribosylaminoimidazolecarboxamide formyltransferase / IMP cyclohydrolase: purH (PQ465_16050).
Step 11: 1-(5'-Phosphoribosyl)-5-formamido-4-imidazolecarboxamide <=> IMP. IMP + H2O <=> 1-(5'-Phosphoribosyl)-5-formamido-4-imidazolecarboxamide (R01127, EC 3.5.4.10). Catalysed by phosphoribosylaminoimidazolecarboxamide formyltransferase / IMP cyclohydrolase: purH.

[Guanine ribonucleotide biosynthesis, IMP => GDP,GTP (module M00050, partly present)]
Step 1: IMP => Xanthosine 5'-phosphate. IMP + NAD+ + H2O <=> Xanthosine 5'-phosphate + NADH + H+ (R01130, EC 1.1.1.205). Catalysed by IMP dehydrogenase: guaB (PQ465_12990).
Step 2: Xanthosine 5'-phosphate => GMP. ATP + Xanthosine 5'-phosphate + Ammonia <=> AMP + Diphosphate + GMP (R01230, EC 6.3.5.2). Catalysed by GMP synthase (glutamine-hydrolysing): guaA (PQ465_09665). Alternatively: ATP + Xanthosine 5'-phosphate + L-Glutamine + H2O <=> AMP + Diphosphate + GMP + L-Glutamate (R01231, EC 6.3.5.2). Catalysed by GMP synthase (glutamine-hydrolysing): guaA.
Step 3: GMP <=> GDP. ATP + GMP <=> ADP + GDP (R00332, EC 2.7.4.8). Catalysed by guanylate kinase: gmk (PQ465_20980).
Step 4: GDP <=> GTP. Reaction R00330.

[Further reactions]
IMP => Inosine. IMP + H2O <=> Inosine + Orthophosphate (R01126, EC 3.1.3.5). Catalysed by 5'/3'-nucleotidase: surE (PQ465_14665), surE (PQ465_20945).
AMP => Adenosine. AMP + H2O <=> Adenosine + Orthophosphate (R00183, EC 3.1.3.5). Catalysed by 5'/3'-nucleotidase: surE.
Hypoxanthine => Xanthine. Hypoxanthine + NAD+ + H2O <=> Xanthine + NADH + H+ (R01768, EC 1.17.1.4). Catalysed by xanthine dehydrogenase YagR molybdenum-binding subunit: PQ465_10900.
Xanthine => Urate. Xanthine + NAD+ + H2O <=> Urate + NADH + H+ (R02103, EC 1.17.1.4). Catalysed by xanthine dehydrogenase YagR molybdenum-binding subunit: PQ465_10900.
N6-(1,2-Dicarboxyethyl)-AMP => AMP. N6-(1,2-Dicarboxyethyl)-AMP <=> Fumarate + AMP (R01083, EC 4.3.2.2). Catalysed by adenylosuccinate lyase: purB.
GMP => Guanosine. GMP + H2O <=> Guanosine + Orthophosphate (R01227, EC 3.1.3.5). Catalysed by 5'/3'-nucleotidase: surE.
Hypoxanthine => IMP. IMP + Diphosphate <=> Hypoxanthine + 5-Phospho-alpha-D-ribose 1-diphosphate (R01132, EC 2.4.2.8). Catalysed by hypoxanthine phosphoribosyltransferase: hpt (PQ465_02660).
Deoxyadenosine => dAMP. ATP + Deoxyadenosine <=> ADP + dAMP (R02089, EC 2.7.1.76). Catalysed by deoxyadenosine/deoxycytidine kinase: PQ465_07030.
dAMP <=> Deoxyadenosine. dAMP + H2O <=> Deoxyadenosine + Orthophosphate (R02088, EC 3.1.3.5). Catalysed by 5'/3'-nucleotidase: surE.
Xanthine => Xanthosine 5'-phosphate. Xanthosine 5'-phosphate + Diphosphate <=> Xanthine + 5-Phospho-alpha-D-ribose 1-diphosphate (R02142, EC 2.4.2.8). Catalysed by hypoxanthine phosphoribosyltransferase: hpt.
Xanthosine 5'-phosphate => Xanthosine. Xanthosine 5'-phosphate + H2O <=> Xanthosine + Orthophosphate (R02719, EC 3.1.3.5). Catalysed by 5'/3'-nucleotidase: surE.
ADP => dADP. dADP + Thioredoxin disulfide + H2O <=> Thioredoxin + ADP (R02017, EC 1.17.4.1). Catalysed by ribonucleoside-diphosphate reductase alpha chain: nrdE (PQ465_01355); ribonucleoside-diphosphate reductase beta chain: nrdF (PQ465_01350).
Guanine => GMP. GMP + Diphosphate <=> Guanine + 5-Phospho-alpha-D-ribose 1-diphosphate (R01229, EC 2.4.2.8). Catalysed by hypoxanthine phosphoribosyltransferase: hpt.
GDP => dGDP. dGDP + Thioredoxin disulfide + H2O <=> GDP + Thioredoxin (R02019, EC 1.17.4.1). Catalysed by ribonucleoside-diphosphate reductase alpha chain: nrdE; ribonucleoside-diphosphate reductase beta chain: nrdF.
dGTP => dGMP. dGTP + H2O <=> dGMP + Diphosphate (R01855, EC 3.6.1.-). Catalysed by XTP/dITP diphosphohydrolase: PQ465_17725.
dGMP <=> Deoxyguanosine. dGMP + H2O <=> Deoxyguanosine + Orthophosphate (R01968, EC 3.1.3.5). Catalysed by 5'/3'-nucleotidase: surE.
dGMP <=> dGDP. ATP + dGMP <=> ADP + dGDP (R02090, EC 2.7.4.8). Catalysed by guanylate kinase: gmk.
N6-Succino-2-amino-2'-deoxyadenylate => dZMP. N6-Succino-2-amino-2'-deoxyadenylate <=> dZMP + Fumarate (R12851, EC 4.3.2.2). Catalysed by adenylosuccinate lyase: purB.
dZMP => dZDP. dZMP + ATP <=> dZDP + ADP (R12852, EC 2.7.4.8). Catalysed by guanylate kinase: gmk.
GTP => Guanosine 3'-diphosphate 5'-triphosphate. ATP + GTP <=> AMP + Guanosine 3'-diphosphate 5'-triphosphate (R00429, EC 2.7.6.5). Catalysed by GTP diphosphokinase / guanosine-3',5'-bis(diphosphate) 3'-diphosphatase: PQ465_10320.
Guanosine 3',5'-bis(diphosphate) <=> GDP. Guanosine 3',5'-bis(diphosphate) + H2O <=> GDP + Diphosphate (R00336, EC 3.1.7.2). Catalysed by GTP diphosphokinase / guanosine-3',5'-bis(diphosphate) 3'-diphosphatase: PQ465_10320.
ITP => IMP. ITP + H2O <=> IMP + Diphosphate (R00720, EC 3.6.1.66). Catalysed by XTP/dITP diphosphohydrolase: PQ465_17725.
XTP => Xanthosine 5'-phosphate. XTP + H2O <=> Xanthosine 5'-phosphate + Diphosphate (R02720, EC 3.6.1.66). Catalysed by XTP/dITP diphosphohydrolase: PQ465_17725.
dITP => 2'-Deoxyinosine 5'-phosphate. dITP + H2O <=> 2'-Deoxyinosine 5'-phosphate + Diphosphate (R03531, EC 3.6.1.66). Catalysed by XTP/dITP diphosphohydrolase: PQ465_17725.
3'-AMP => Adenosine. 3'-AMP + H2O <=> Adenosine + Orthophosphate (R01562, EC 3.1.3.6). Catalysed by 5'/3'-nucleotidase: surE.
Guanosine 3'-phosphate => Guanosine. Guanosine 3'-phosphate + H2O <=> Guanosine + Orthophosphate (R02148, EC 3.1.3.6). Catalysed by 5'/3'-nucleotidase: surE.
Sulfate => Adenylyl sulfate. ATP + Sulfate <=> Diphosphate + Adenylyl sulfate (R00529, EC 2.7.7.4). Catalysed by sulfate adenylyltransferase subunit 2: cysD (PQ465_10030).

[Modules complete in this genome]
De novo purine biosynthesis, PRPP + glutamine => IMP (M00048)
Adenine ribonucleotide biosynthesis, IMP => ADP,ATP (M00049)
